MapMan bin: Cell wall organisation > cellulose > cellulose synthase complex (CSC) > CSC trafficking > regulatory protein (SHOU4)
Species: Selaginella moellendorffii
Database: MapMan bin assignment (PLAZA 5.0)
Identifier: 21.1.1.3.1
Parent bin: Cell wall organisation > cellulose > cellulose synthase complex (CSC) > CSC trafficking

Genes assigned to this bin (2):
- SMO356G0214
- SMO117G0111
